# Pyrimidine metabolism - Pectobacterium actinidiae
KEGG pathway pacb00240
Organism: Pectobacterium actinidiae (Prokaryotes > Bacteria > Enterobacteria > Pectobacterium)
Genes are placed on KEGG's reference pathway by orthology. The organism may not use every step.
Class: Metabolism > Nucleotide metabolism

[De novo pyrimidine biosynthesis, glutamine (+ PRPP) => UMP (module M00051, complete in this genome)]
1) L-Glutamine => Carbamoyl phosphate. 2 ATP + L-Glutamine + HCO3- + H2O <=> 2 ADP + Orthophosphate + L-Glutamate + Carbamoyl phosphate (R00575, EC 6.3.5.5). Catalysed by carbamoyl-phosphate synthase large subunit: carB (M9782_20590); carbamoyl-phosphate synthase small subunit: carA (M9782_20595).
2) Carbamoyl phosphate => N-Carbamoyl-L-aspartate. Carbamoyl phosphate + L-Aspartate <=> Orthophosphate + N-Carbamoyl-L-aspartate (R01397, EC 2.1.3.2). Catalysed by aspartate carbamoyltransferase catalytic subunit: pyrB (M9782_04205); aspartate carbamoyltransferase regulatory subunit: pyrI (M9782_04200).
3) N-Carbamoyl-L-aspartate <=> (S)-Dihydroorotate. (S)-Dihydroorotate + H2O <=> N-Carbamoyl-L-aspartate (R01993, EC 3.5.2.3). Catalysed by dihydroorotase: pyrC (M9782_15150).
4) (S)-Dihydroorotate <=> Orotate. (S)-Dihydroorotate + Quinone <=> Orotate + Hydroquinone (R01868, EC 1.3.5.2). Catalysed by dihydroorotate dehydrogenase: pyrD (M9782_11480).
5) Orotate + 5-Phospho-alpha-D-ribose 1-diphosphate <=> Orotidine 5'-phosphate. Orotidine 5'-phosphate + Diphosphate <=> Orotate + 5-Phospho-alpha-D-ribose 1-diphosphate (R01870, EC 2.4.2.10). Catalysed by orotate phosphoribosyltransferase: pyrE (M9782_02925).
6) Orotidine 5'-phosphate => UMP. Orotidine 5'-phosphate <=> UMP + CO2 (R00965, EC 4.1.1.23). Catalysed by orotidine-5'-phosphate decarboxylase: pyrF (M9782_14340).

[Pyrimidine deoxyribonucleotide biosynthesis, UDP => dTTP (module M00938, complete in this genome)]
1) UDP => dUDP. dUDP + Thioredoxin disulfide + H2O <=> Thioredoxin + UDP (R02018, EC 1.17.4.1). Catalysed by ribonucleoside-diphosphate reductase alpha chain: nrdA (M9782_08075), nrdE (M9782_18230); ribonucleoside-diphosphate reductase beta chain: nrdB (M9782_08070), nrdF (M9782_18235).
2) dUDP <=> dUTP. ATP + dUDP <=> ADP + dUTP (R02331, EC 2.7.4.6). Catalysed by nucleoside-diphosphate kinase: ndk (M9782_17635).
3) dUTP => dUMP. dUTP + H2O <=> dUMP + Diphosphate (R02100, EC 3.6.1.23). Catalysed by dUTP diphosphatase: dut (M9782_02935).
4) dUMP => dTMP. dUMP + 5,10-Methylenetetrahydrofolate <=> Dihydrofolate + dTMP (R02101, EC 2.1.1.45). Catalysed by thymidylate synthase: thyA (M9782_07105).
5) dTMP => dTDP. ATP + dTMP <=> ADP + dTDP (R02094, EC 2.7.4.9). Catalysed by dTMP kinase: tmk (M9782_15075).
6) dTDP <=> dTTP. ATP + dTDP <=> ADP + dTTP (R02093, EC 2.7.4.6). Catalysed by nucleoside-diphosphate kinase: ndk.

[Pyrimidine ribonucleotide biosynthesis, UMP => UDP/UTP,CDP/CTP (module M00052, complete in this genome)]
1) UMP <=> UDP. ATP + UMP <=> ADP + UDP (R00158, EC 2.7.4.22). Catalysed by uridylate kinase: pyrH (M9782_07295).
2) UDP <=> UTP. ATP + UDP <=> ADP + UTP (R00156, EC 2.7.4.6). Catalysed by nucleoside-diphosphate kinase: ndk.
3) UTP => CTP. ATP + UTP + Ammonia <=> ADP + Orthophosphate + CTP (R00571, EC 6.3.4.2). Catalysed by CTP synthase: pyrG (M9782_19325). Alternatively: ATP + UTP + L-Glutamine + H2O <=> ADP + Orthophosphate + CTP + L-Glutamate (R00573, EC 6.3.4.2). Catalysed by CTP synthase: pyrG.
4) CTP <=> CDP. ATP + CDP <=> ADP + CTP (R00570, EC 2.7.4.6). Catalysed by nucleoside-diphosphate kinase: ndk.

[Deoxyribonucleotide biosynthesis, ADP/GDP/CDP/UDP => dATP/dGTP/dCTP/dUTP (module M00053, complete in this genome)]
1) ADP => dADP. dADP + Thioredoxin disulfide + H2O <=> Thioredoxin + ADP (R02017, EC 1.17.4.1). Catalysed by ribonucleoside-diphosphate reductase alpha chain: nrdA, nrdE; ribonucleoside-diphosphate reductase beta chain: nrdB, nrdF.
2) dADP => dATP. ATP + dADP <=> ADP + dATP (R01137, EC 2.7.4.6). Catalysed by nucleoside-diphosphate kinase: ndk.
3) New starting compound: GDP => dGDP. dGDP + Thioredoxin disulfide + H2O <=> GDP + Thioredoxin (R02019, EC 1.17.4.1). Catalysed by ribonucleoside-diphosphate reductase alpha chain: nrdA, nrdE; ribonucleoside-diphosphate reductase beta chain: nrdB, nrdF.
4) dGDP => dGTP. ATP + dGDP <=> ADP + dGTP (R01857, EC 2.7.4.6). Catalysed by nucleoside-diphosphate kinase: ndk.
5) New starting compound: CDP => dCDP. dCDP + Thioredoxin disulfide + H2O <=> Thioredoxin + CDP (R02024, EC 1.17.4.1). Catalysed by ribonucleoside-diphosphate reductase alpha chain: nrdA, nrdE; ribonucleoside-diphosphate reductase beta chain: nrdB, nrdF.
6) dCDP <=> dCTP. ATP + dCDP <=> ADP + dCTP (R02326, EC 2.7.4.6). Catalysed by nucleoside-diphosphate kinase: ndk.
7) New starting compound: UDP => dUDP. Reaction R02018 (nrdA, nrdE, nrdB, nrdF), as in step 1 of module M00938.
8) dUDP <=> dUTP. Reaction R02331 (ndk), as in step 2 of module M00938.

[Further reactions]
- Uracil => (Z)-3-Ureidoacrylate peracid. Uracil + Reduced FMN + Oxygen <=> (Z)-3-Ureidoacrylate peracid + FMN (R09936, EC 1.14.99.46). Catalysed by flavin reductase: M9782_13175.
- 3-Oxopropanoate => 3-Hydroxypropanoate. 3-Hydroxypropanoate + NADP+ <=> 3-Oxopropanoate + NADPH + H+ (R09289, EC 1.1.1.-). Catalysed by 3-hydroxy acid dehydrogenase / malonic semialdehyde reductase: ydfG (M9782_12800).
- Uracil => UMP. UMP + Diphosphate <=> Uracil + 5-Phospho-alpha-D-ribose 1-diphosphate (R00966, EC 2.4.2.9). Catalysed by uracil phosphoribosyltransferase: upp (M9782_08210).
- UMP => Uridine. UMP + H2O <=> Uridine + Orthophosphate (R00963, EC 3.1.3.5). Catalysed by 5'-nucleotidase / UDP-sugar diphosphatase: ushA (M9782_07995).
- Uridine => UMP. ATP + Uridine <=> ADP + UMP (R00964, EC 2.7.1.48). Catalysed by uridine kinase: udk (M9782_09045).
- UMP => Uracil. UMP + H2O <=> Uracil + D-Ribose 5-phosphate (R12955, EC 3.2.2.10). Catalysed by pyrimidine/purine-5'-nucleotide nucleosidase: ppnN (M9782_07235).
- Uridine => UMP. UTP + Uridine <=> UDP + UMP (R00967). Catalysed by uridine kinase: udk.
- Uridine => UMP. GTP + Uridine <=> GDP + UMP (R00968, EC 2.7.1.48). Catalysed by uridine kinase: udk.
- Uridine => UMP. ITP + Uridine <=> IDP + UMP (R00970). Catalysed by uridine kinase: udk.
- Uridine <=> Uracil. Uridine + Orthophosphate <=> Uracil + alpha-D-Ribose 1-phosphate (R01876, EC 2.4.2.2, 2.4.2.3). Catalysed by uridine phosphorylase: udp (M9782_03125); purine/pyrimidine-nucleoside phosphorylase: ppnP (M9782_07570).
- Uridine => UMP. dGTP + Uridine <=> dGDP + UMP (R01880). Catalysed by uridine kinase: udk.
- Uridine => UMP. dTTP + Uridine <=> dTDP + UMP (R02097). Catalysed by uridine kinase: udk.
- Uridine => UMP. dCTP + Uridine <=> dCDP + UMP (R02327). Catalysed by uridine kinase: udk.
- Uridine => UMP. dUTP + Uridine <=> dUDP + UMP (R02332). Catalysed by uridine kinase: udk.
- dUMP => dUDP. ATP + dUMP <=> ADP + dUDP (R02098, EC 2.7.4.9). Catalysed by dTMP kinase: tmk.
- dUMP => Deoxyuridine. dUMP + H2O <=> Deoxyuridine + Orthophosphate (R02102, EC 3.1.3.5, 3.1.3.89). Catalysed by 5'-deoxynucleotidase: yfbR (M9782_16490); 5'-nucleotidase / UDP-sugar diphosphatase: ushA.
- Deoxyuridine => dUMP. ATP + Deoxyuridine <=> ADP + dUMP (R02099, EC 2.7.1.21). Catalysed by thymidine kinase: M9782_12470.
- Deoxyuridine <=> Uracil. Deoxyuridine + Orthophosphate <=> Uracil + 2-Deoxy-D-ribose 1-phosphate (R02484, EC 2.4.2.3, 2.4.2.4). Catalysed by uridine phosphorylase: udp; thymidine phosphorylase: deoA (M9782_05595).
- dTMP => Thymidine. dTMP + H2O <=> Thymidine + Orthophosphate (R01569, EC 3.1.3.5, 3.1.3.89). Catalysed by 5'-deoxynucleotidase: yfbR; 5'-nucleotidase / UDP-sugar diphosphatase: ushA.
- Thymidine => dTMP. ATP + Thymidine <=> ADP + dTMP (R01567, EC 2.7.1.21). Catalysed by thymidine kinase: M9782_12470.
- dTMP => Thymine. dTMP + H2O <=> Thymine + 2-Deoxy-D-ribose 1-phosphate (R12956, EC 3.2.2.10). Catalysed by pyrimidine/purine-5'-nucleotide nucleosidase: ppnN.
- Thymidine <=> Thymine + 2-Deoxy-D-ribose 1-phosphate. Thymidine + Orthophosphate <=> Thymine + 2-Deoxy-D-ribose 1-phosphate (R01570, EC 2.4.2.2, 2.4.2.4). Catalysed by thymidine phosphorylase: deoA; purine/pyrimidine-nucleoside phosphorylase: ppnP.
- dTTP => dTMP. dTTP + H2O <=> dTMP + Diphosphate (R11323, EC 3.6.1.9, 3.6.1.-). Catalysed by nucleoside triphosphate diphosphatase: mazG (M9782_19330); nucleoside triphosphate pyrophosphatase: M9782_03625.
- UTP => UMP. UTP + H2O <=> UMP + Diphosphate (R00662, EC 3.6.1.9, 3.6.1.-). Catalysed by nucleoside triphosphate diphosphatase: mazG; nucleoside triphosphate pyrophosphatase: M9782_03625; UTP pyrophosphatase: M9782_19855.
- UTP => dUTP. UTP + Formate <=> dUTP + CO2 + H2O (R11635, EC 1.1.98.6). Catalysed by ribonucleoside-triphosphate reductase (formate): nrdD (M9782_04170).
- CTP => CMP. CTP + H2O <=> CMP + Diphosphate (R00515, EC 3.6.1.9, 3.6.1.-). Catalysed by nucleoside triphosphate diphosphatase: mazG; nucleoside triphosphate pyrophosphatase: M9782_03625.
- CMP => Cytosine. CMP + H2O <=> Cytosine + D-Ribose 5-phosphate (R00510, EC 3.2.2.10). Catalysed by pyrimidine/purine-5'-nucleotide nucleosidase: ppnN.
- Cytosine <=> Cytidine. Cytidine + Orthophosphate <=> Cytosine + alpha-D-Ribose 1-phosphate (R02296, EC 2.4.2.2). Catalysed by purine/pyrimidine-nucleoside phosphorylase: ppnP.
- Cytidine => CMP. ATP + Cytidine <=> ADP + CMP (R00513, EC 2.7.1.48). Catalysed by uridine kinase: udk.
- CMP => Cytidine. CMP + H2O <=> Cytidine + Orthophosphate (R00511, EC 3.1.3.5). Catalysed by 5'-nucleotidase / UDP-sugar diphosphatase: ushA.
- Cytidine => CMP. UTP + Cytidine <=> UDP + CMP (R00516). Catalysed by uridine kinase: udk.
- CMP <=> CDP. ATP + CMP <=> ADP + CDP (R00512, EC 2.7.4.25). Catalysed by CMP/dCMP kinase: cmk (M9782_11205).
- dCMP => Deoxycytidine. dCMP + H2O <=> Deoxycytidine + Orthophosphate (R01664, EC 3.1.3.5, 3.1.3.89). Catalysed by 5'-deoxynucleotidase: yfbR; 5'-nucleotidase / UDP-sugar diphosphatase: ushA.
- dCMP <=> dCDP. ATP + dCMP <=> ADP + dCDP (R01665, EC 2.7.4.25). Catalysed by CMP/dCMP kinase: cmk.
- 2'-Deoxy-5-hydroxymethylcytidine-5'-diphosphate => 2'-Deoxy-5-hydroxymethylcytidine-5'-triphosphate. 2'-Deoxy-5-hydroxymethylcytidine-5'-diphosphate + ATP <=> 2'-Deoxy-5-hydroxymethylcytidine-5'-triphosphate + ADP (R00139, EC 2.7.4.6). Catalysed by nucleoside-diphosphate kinase: ndk.
- Deoxycytidine => Deoxyuridine. Deoxycytidine + H2O <=> Deoxyuridine + Ammonia (R02485, EC 3.5.4.5). Catalysed by cytidine deaminase: cdd (M9782_10090).
- dCTP => dUTP. dCTP + H2O <=> dUTP + Ammonia (R02325, EC 3.5.4.13). Catalysed by dCTP deaminase: dcd (M9782_09050).
- Cytidine => CMP. GTP + Cytidine <=> GDP + CMP (R00517, EC 2.7.1.48). Catalysed by uridine kinase: udk.
- Cytidine => CMP. dATP + Cytidine <=> dADP + CMP (R01548). Catalysed by uridine kinase: udk.
- Cytidine => Uridine. Cytidine + H2O <=> Uridine + Ammonia (R01878, EC 3.5.4.5). Catalysed by cytidine deaminase: cdd.
- Cytidine => CMP. dGTP + Cytidine <=> dGDP + CMP (R02091). Catalysed by uridine kinase: udk.
- Cytidine => CMP. dCTP + Cytidine <=> dCDP + CMP (R02371). Catalysed by uridine kinase: udk.
- Cytidine => CMP. dUTP + Cytidine <=> dUDP + CMP (R02372). Catalysed by uridine kinase: udk.
- CTP => dCTP. CTP + Formate <=> dCTP + CO2 + H2O (R11636, EC 1.1.98.6). Catalysed by ribonucleoside-triphosphate reductase (formate): nrdD.
- 2',3'-Cyclic UMP => 3'-UMP. 2',3'-Cyclic UMP + H2O <=> 3'-UMP (R03538, EC 3.1.4.16). Catalysed by 2',3'-cyclic-nucleotide 2'-phosphodiesterase / 3'-nucleotidase: M9782_02525, M9782_19515.
- 3'-UMP => Uridine. 3'-UMP + H2O <=> Uridine + Orthophosphate (R01877, EC 3.1.3.6). Catalysed by 2',3'-cyclic-nucleotide 2'-phosphodiesterase / 3'-nucleotidase: M9782_02525, M9782_19515.
- 2',3'-Cyclic CMP => 3'-CMP. 2',3'-Cyclic CMP + H2O <=> 3'-CMP (R03929, EC 3.1.4.16). Catalysed by 2',3'-cyclic-nucleotide 2'-phosphodiesterase / 3'-nucleotidase: M9782_02525, M9782_19515.
- 3'-CMP => Cytidine. 3'-CMP + H2O <=> Cytidine + Orthophosphate (R02370, EC 3.1.3.6). Catalysed by 2',3'-cyclic-nucleotide 2'-phosphodiesterase / 3'-nucleotidase: M9782_02525, M9782_19515.

[Modules complete in this genome]
- De novo pyrimidine biosynthesis, glutamine (+ PRPP) => UMP (M00051)
- Pyrimidine ribonucleotide biosynthesis, UMP => UDP/UTP,CDP/CTP (M00052)
- Deoxyribonucleotide biosynthesis, ADP/GDP/CDP/UDP => dATP/dGTP/dCTP/dUTP (M00053)
- Pyrimidine deoxyribonucleotide biosynthesis, UDP => dTTP (M00938)
